EIF5A hypusination in Ectocarpus siliculosus

Class: Protein modification. Proteins placed by automatic annotation (unreviewed entries).

Member: deoxyhypusine monooxygenase (EC 1.14.99.29). Genes: Esi_0312_0018 (D7FWS7)
  [eIF5A protein]-deoxyhypusine + AH2 + O2 = [eIF5A protein]-hypusine + A + H2O [RHEA:14101]
